Metabolic network seed_Seed176299_3 of Agrobacterium fabrum (strain C58 / ATCC 33970) (Agrobacterium tumefaciens (strain C58)): one group of reactions.

- Ferredoxin:NADP+ oxidoreductase (rxn05937): NADP(+) + a reduced ferredoxin [iron-sulfur] cluster <=> NADPH + an oxidized ferredoxin [iron-sulfur] cluster [cytoplasm]. Genes: peg.1865

Group: Oxidoreductases: acting on iron-sulfur proteins as donors (EC 1.18)
